Cagra.6767s0001 targets
Capsella grandiflora, PlantRegMap

Method: promoter motif matches that lie in conserved elements or pass the FunTFBS conservation filter

Targets with a functional binding site (FunTFBS) (12):
Cagra.0123s0003, Cagra.0932s0013, Cagra.11220s0010, Cagra.1383s0026, Cagra.1681s0009, Cagra.1961s0087, Cagra.2240s0032, Cagra.2925s0008, Cagra.4031s0030, Cagra.6594s0005, Cagra.7053s0013, Cagra.7254s0005

Targets with a motif in a conserved element (88):
Cagra.0495s0070 Cagra.14151s0004 Cagra.6160s0007 Cagra.4298s0001 Cagra.2438s0004 Cagra.3166s0003 Cagra.2236s0018 Cagra.3217s0005 Cagra.1681s0011 Cagra.5414s0042 Cagra.6845s0018 Cagra.16435s0003 Cagra.0026s0035 Cagra.0926s0036 Cagra.0993s0057 Cagra.1517s0035 Cagra.2145s0007 Cagra.0239s0027 Cagra.0133s0089 Cagra.2471s0030 Cagra.0926s0114 Cagra.14133s0002 Cagra.10399s0012 Cagra.6594s0011 Cagra.1725s0031
Cagra.0026s0047 Cagra.3166s0004 Cagra.9801s0011 Cagra.2653s0002 Cagra.1301s0001 Cagra.6952s0002 Cagra.2281s0034 Cagra.1561s0045 Cagra.2240s0049 Cagra.1189s0042 Cagra.1150s0032 Cagra.0255s0035 Cagra.6160s0034 Cagra.3356s0004 Cagra.1629s0057 Cagra.2236s0048 Cagra.1796s0009 Cagra.3542s0009 Cagra.0551s0040 Cagra.0133s0028 Cagra.1225s0053 Cagra.0202s0072 Cagra.3924s0003 Cagra.2954s0010 Cagra.1681s0012
Cagra.1535s0005 Cagra.3166s0022 Cagra.6845s0034 Cagra.9616s0004 Cagra.1725s0021 Cagra.7352s0013 Cagra.1968s0068 Cagra.0050s0114 Cagra.0596s0035 Cagra.1365s0035 Cagra.0381s0013 Cagra.4978s0003 Cagra.2515s0019 Cagra.3501s0022 Cagra.16435s0013 Cagra.0891s0062 Cagra.2515s0044 Cagra.0133s0115 Cagra.1671s0166 Cagra.1232s0004 Cagra.1629s0058 Cagra.1361s0021 Cagra.3527s0065 Cagra.6211s0003 Cagra.15322s0002
Cagra.0380s0030 Cagra.1158s0006 Cagra.0301s0070 Cagra.0345s0007 Cagra.0062s0028 Cagra.14151s0003 Cagra.1561s0061 Cagra.2418s0008 Cagra.1508s0170 Cagra.4169s0014 Cagra.7167s0010 Cagra.1655s0047 Cagra.0551s0038
